Pathway: Amino sugar and nucleotide sugar metabolism - Terrisporobacter petrolearius
KEGG pathway tpet00520
Organism: Terrisporobacter petrolearius (Prokaryotes > Bacteria > Clostridia > Terrisporobacter)
The steps and any description are KEGG's general ones. This genome's genes are matched to them by orthology.
Class: Metabolism > Glycan biosynthesis and metabolism

UDP-MurNAc biosynthesis, Fru-6P => UDP-MurNAc (module M00995, complete in this genome)
(1) D-Fructose 6-phosphate => D-Glucosamine 6-phosphate. L-Glutamine + D-Fructose 6-phosphate <=> L-Glutamate + D-Glucosamine 6-phosphate (R00768, EC 2.6.1.16). Catalysed by glutamine---fructose-6-phosphate transaminase (isomerizing): glmS_1 (TPHSE_07260), glmS_4 (TPHSE_38850).
(2) D-Glucosamine 6-phosphate <=> alpha-D-Glucosamine 1-phosphate. alpha-D-Glucosamine 1-phosphate <=> D-Glucosamine 6-phosphate (R02060, EC 5.4.2.10). Catalysed by phosphoglucosamine mutase: glmM (TPHSE_38860).
(3) alpha-D-Glucosamine 1-phosphate => N-Acetyl-alpha-D-glucosamine 1-phosphate. Acetyl-CoA + alpha-D-Glucosamine 1-phosphate <=> CoA + N-Acetyl-alpha-D-glucosamine 1-phosphate (R05332, EC 2.3.1.157). Catalysed by bifunctional UDP-N-acetylglucosamine pyrophosphorylase / glucosamine-1-phosphate N-acetyltransferase: glmU_1 (TPHSE_02160).
(4) N-Acetyl-alpha-D-glucosamine 1-phosphate => UDP-N-acetyl-alpha-D-glucosamine. UTP + N-Acetyl-alpha-D-glucosamine 1-phosphate <=> Diphosphate + UDP-N-acetyl-alpha-D-glucosamine (R00416, EC 2.7.7.23). Catalysed by bifunctional UDP-N-acetylglucosamine pyrophosphorylase / glucosamine-1-phosphate N-acetyltransferase: glmU_1.
(5) UDP-N-acetyl-alpha-D-glucosamine => UDP-N-acetyl-3-(1-carboxyvinyl)-D-glucosamine. Phosphoenolpyruvate + UDP-N-acetyl-alpha-D-glucosamine <=> UDP-N-acetyl-3-(1-carboxyvinyl)-D-glucosamine + Orthophosphate (R00660, EC 2.5.1.7). Catalysed by UDP-N-acetylglucosamine 1-carboxyvinyltransferase: murAA (TPHSE_30710), murA1 (TPHSE_38830).
(6) UDP-N-acetyl-3-(1-carboxyvinyl)-D-glucosamine => UDP-N-acetylmuramate. UDP-N-acetylmuramate + NAD+ <=> UDP-N-acetyl-3-(1-carboxyvinyl)-D-glucosamine + NADH + H+ (R03191, EC 1.3.1.98). Catalysed by UDP-N-acetylmuramate dehydrogenase: murB (TPHSE_03020). Alternatively: UDP-N-acetylmuramate + NADP+ <=> UDP-N-acetyl-3-(1-carboxyvinyl)-D-glucosamine + NADPH + H+ (R03192, EC 1.3.1.98). Catalysed by UDP-N-acetylmuramate dehydrogenase: murB.

UDP-Glc biosynthesis, Glc => UDP-Glc (module M00549, complete in this genome)
(1) alpha-D-Glucose => alpha-D-Glucose 6-phosphate. ATP + alpha-D-Glucose <=> ADP + alpha-D-Glucose 6-phosphate (R01786, EC 2.7.1.2). Catalysed by glucokinase: glcK (TPHSE_07510).
(2) alpha-D-Glucose 6-phosphate <=> D-Glucose 1-phosphate. D-Glucose 1-phosphate <=> alpha-D-Glucose 6-phosphate (R00959, EC 5.4.2.2). Catalysed by phosphoglucomutase: pgcA (TPHSE_16090).
(3) D-Glucose 1-phosphate <=> UDP-glucose. UTP + D-Glucose 1-phosphate <=> Diphosphate + UDP-glucose (R00289, EC 2.7.7.9). Catalysed by UTP--glucose-1-phosphate uridylyltransferase: gtaB_1 (TPHSE_02340), gtaB_2 (TPHSE_10090).

Further reactions
  D-Fructose 6-phosphate <=> D-Mannose 6-phosphate. D-Mannose 6-phosphate <=> D-Fructose 6-phosphate (R00772, EC 5.3.1.8). Catalysed by mannose-6-phosphate isomerase: manA (TPHSE_04440).
  UDP-glucose <=> UDP-alpha-D-galactose (R00291, EC 5.1.3.2). Catalysed by UDP-glucose 4-epimerase: lnpD (TPHSE_10100).
  D-Glucosamine 6-phosphate => D-Fructose 6-phosphate. D-Glucosamine 6-phosphate + H2O <=> D-Fructose 6-phosphate + Ammonia (R00765, EC 3.5.99.6). Catalysed by glucosamine-6-phosphate deaminase: nagB (TPHSE_12930).
  UDP-N-acetyl-alpha-D-glucosamine <=> UDP-N-acetyl-D-mannosamine (R00420, EC 5.1.3.14). Catalysed by UDP-N-acetylglucosamine 2-epimerase (non-hydrolysing): mnaA_1 (TPHSE_05960), mnaA_2 (TPHSE_09970), mnaA_3 (TPHSE_34820).
  N-Acetyl-D-glucosamine 6-phosphate => D-Glucosamine 6-phosphate. N-Acetyl-D-glucosamine 6-phosphate + H2O <=> D-Glucosamine 6-phosphate + Acetate (R02059, EC 3.5.1.25). Catalysed by N-acetylglucosamine-6-phosphate deacetylase: nagA_1 (TPHSE_05010), nagA_2 (TPHSE_12940).
  N-Acetyl-D-glucosamine => N-Acetyl-D-glucosamine 6-phosphate. Protein N(pi)-phospho-L-histidine + N-Acetyl-D-glucosamine <=> Protein histidine + N-Acetyl-D-glucosamine 6-phosphate (R05199, EC 2.7.1.193). Catalysed by sugar PTS system EIIA component: glcB_1 (TPHSE_27150).
  N-Acetylmuramate => N-Acetylmuramic acid 6-phosphate. N-Acetylmuramate + Protein N(pi)-phospho-L-histidine <=> N-Acetylmuramic acid 6-phosphate + Protein histidine (R08559, EC 2.7.1.192). Catalysed by sugar PTS system EIIA component: glcB_1.
  alpha-D-Glucose 6-phosphate <=> beta-D-Fructose 6-phosphate (R02740, EC 5.3.1.9). Catalysed by glucose-6-phosphate isomerase: pgi (TPHSE_03520).
  alpha-D-Glucose 6-phosphate <=> D-Fructose 6-phosphate (R13199, EC 5.3.1.9). Catalysed by glucose-6-phosphate isomerase: pgi.
  D-Glucose 1-phosphate <=> ADP-glucose. ATP + D-Glucose 1-phosphate <=> Diphosphate + ADP-glucose (R00948, EC 2.7.7.27). Catalysed by glucose-1-phosphate adenylyltransferase: glgD (TPHSE_35770), glgC (TPHSE_35780).
  D-Glucose 1-phosphate => dTDP-glucose. dTTP + D-Glucose 1-phosphate <=> Diphosphate + dTDP-glucose (R02328, EC 2.7.7.24). Catalysed by glucose-1-phosphate thymidylyltransferase: rfbA (TPHSE_11190).
  D-Glucose => alpha-D-Glucose 6-phosphate. Protein N(pi)-phospho-L-histidine + D-Glucose <=> Protein histidine + alpha-D-Glucose 6-phosphate (R02738, EC 2.7.1.199). Catalysed by sugar PTS system EIIA component: glcB_1; glucose PTS system EIICBA or EIICB component: glcB_2 (TPHSE_36130).
  N-Acetyl-D-galactosamine => N-Acetyl-D-galactosamine 6-phosphate. N-Acetyl-D-galactosamine + Protein N(pi)-phospho-L-histidine <=> N-Acetyl-D-galactosamine 6-phosphate + Protein histidine (R08366, EC 2.7.1.-). Catalysed by N-acetylgalactosamine PTS system EIIA component: levD (TPHSE_04990); N-acetylgalactosamine PTS system EIIB component: levE (TPHSE_04960); N-acetylgalactosamine PTS system EIIC component: agaC (TPHSE_04950); N-acetylgalactosamine PTS system EIID component: manZ (TPHSE_04940).
  D-Galactosamine => D-Galactosamine 6-phosphate. D-Galactosamine + Protein N(pi)-phospho-L-histidine <=> D-Galactosamine 6-phosphate + Protein histidine (R08367, EC 2.7.1.-). Catalysed by N-acetylgalactosamine PTS system EIIA component: levD.

Modules complete in this genome
  UDP-Glc biosynthesis, Glc => UDP-Glc (M00549)
  UDP-GlcNAc biosynthesis, prokaryotes, Fru-6P => UDP-GlcNAc (M00909)
  UDP-MurNAc biosynthesis, Fru-6P => UDP-MurNAc (M00995)
